Coenzyme A biosynthesis in Paenibacillus selenitireducens

Class: Cofactor biosynthesis. Proteins placed by automatic annotation (unreviewed entries).

Sub-pathway: CoA from (R)-pantothenate
Step 1 of 5: pantothenate kinase (EC 2.7.1.33). Genes: coaX (BVG16_29900, A0A1T2X0B9), coaA (BVG16_01860, A0A1T2XMR1)
  (R)-pantothenate + ATP = (R)-4'-phosphopantothenate + ADP + H(+) [RHEA:16373]
Step 3 of 5: phosphopantothenoylcysteine decarboxylase (EC 4.1.1.36); phosphopantothenate--cysteine ligase (CTP) (EC 6.3.2.5). Genes: coaBC (BVG16_11980, A0A1T2XF97)
  N-[(R)-4-phosphopantothenoyl]-L-cysteine + H(+) = (R)-4'-phosphopantetheine + CO2 [RHEA:16793]
  (R)-4'-phosphopantothenate + L-cysteine + CTP = N-[(R)-4-phosphopantothenoyl]-L-cysteine + CMP + diphosphate + H(+) [RHEA:19397]
Step 4 of 5: pantetheine-phosphate adenylyltransferase (EC 2.7.7.3). Genes: coaD (BVG16_13885, A0A1T2XCH9)
  (R)-4'-phosphopantetheine + ATP + H(+) = 3'-dephospho-CoA + diphosphate [RHEA:19801]
Step 5 of 5: dephospho-CoA kinase (EC 2.7.1.24). Genes: coaE (BVG16_00840, A0A1T2XM82)
  3'-dephospho-CoA + ATP = ADP + CoA + H(+) [RHEA:18245]
